Organism: Methanogenium organophilum DSM 3596, genome GCF_026684035.1 (Euryarchaeota); 15 of 20 orthologous groups of one pathway present.

- PurF, Glutamine phosphoribosylpyrophosphate amidotransferase (COG0034; EC 2.4.2.14): OU421_RS05720 (WP_268187647.1, 474 aa)
- PurD, Phosphoribosylamine-glycine ligase (COG0151; EC 6.3.4.13): OU421_RS10840 (WP_268186106.1, 430 aa)
- PurN, Folate-dependent phosphoribosylglycinamide formyltransferase (COG0299; EC 2.1.2.2): OU421_RS09850 (WP_268187901.1, 205 aa)
- PurL1, Phosphoribosylformylglycinamidine (FGAM) synthase, synthetase domain (COG0046; EC 6.3.5.3): OU421_RS07300 (WP_268185414.1, 689 aa)
- PurL2, Phosphoribosylformylglycinamidine (FGAM) synthase, glutamine amidotransferase domain (COG0047; EC 6.3.5.3): OU421_RS00060 (WP_268186534.1, 232 aa)
- PurS, Phosphoribosylformylglycinamidine (FGAM) synthase, PurS subunit (COG1828; EC 6.3.5.3): OU421_RS00065 (WP_268186535.1, 80 aa)
- PurM, Phosphoribosylaminoimidazole (AIR) synthetase (COG0150; EC 6.3.3.1): OU421_RS05750 (WP_268187652.1, 336 aa)
- PurE, Phosphoribosylcarboxyaminoimidazole (NCAIR) mutase (COG0041; EC 5.4.99.18): OU421_RS06690 (WP_268185298.1, 128 aa)
- PurC, Phosphoribosylaminoimidazole-succinocarboxamide (SAICAR) synthase (COG0152; EC 6.3.2.6): OU421_RS00070 (WP_268186536.1, 236 aa)
- PurB, Adenylosuccinate lyase (COG0015; EC 4.3.2.2): OU421_RS09405 (WP_268185842.1, 446 aa)
- PurH, Phosphoribosylaminoimidazolecarboxamide formyltransferase (AICAR transformylase) (COG0138; EC 2.1.2.3): OU421_RS11210 (WP_268186180.1, 495 aa)
- PurA, Adenylosuccinate synthase (COG0104; EC 6.3.4.4): OU421_RS06065 (WP_268187718.1, 333 aa)
- GuaB, IMP dehydrogenase/GMP reductase (COG0516; EC 1.1.1.205): OU421_RS01645 (WP_268186853.1, 488 aa)
- GuaA1, GMP synthase, glutamine amidotransferase domain (COG0518; EC 6.3.5.2): OU421_RS09070 (WP_268185780.1, 186 aa), OU421_RS11170 (WP_268186172.1, 191 aa)
- GuaA2, GMP synthase, PP-ATPase domain/subunit (COG0519; EC 6.3.5.2): OU421_RS04115 (WP_268187341.1, 305 aa)
Not found in this genome: PurT (COG0027), PurU (COG0788), PurK (COG0026), PurP (COG1759), PurO (COG3363)

Pathway or system: Purine biosynthesis.
